Sptan1
Organism: Mus musculus (translated from human by orthology)
Identifier: P16546
Protein name: Spectrin alpha chain, non-erythrocytic 1

Regulation collected from pathway and interaction resources:
1. Phosphorylation at Tyr1073 by Src [HPRD, PhosphoSite]
2. Phosphorylation at Tyr1176 by Lck [HPRD, KEA, PhosphoSite, phosphoELM; PMID 11971983]; Src [HPRD, KEA, PhosphoSite, SIGNOR, phosphoELM; PMID 11971983]
3. Phosphorylation at Ser1302 by Csnk2a1 [PhosphoSite]